Organism: Zea mays
Source: MapMan bin assignment (PLAZA 5.0)

Genes assigned to this bin (1):
- LOC100285717 (uncharacterized LOC100285717)

MapMan bin: RNA processing > messenger ribonucleoparticle (mRNP) export > TREX-2 mRNP trafficking complex > component DSS1/Sem1
Identifier: 16.10.2.4
Parent bin: RNA processing > messenger ribonucleoparticle (mRNP) export > TREX-2 mRNP trafficking complex
